Biotin biosynthesis in Trabulsiella guamensis ATCC 49490

Class: Cofactor biosynthesis. Proteins placed by automatic annotation (unreviewed entries).

Sub-pathway: 7,8-diaminononanoate from 8-amino-7-oxononanoate (SAM route)
Step 1 of 1: adenosylmethionine--8-amino-7-oxononanoate transaminase (EC 2.6.1.62). Genes: bioA (GTGU_03470, A0A084ZWY1)
  (8S)-8-amino-7-oxononanoate + S-adenosyl-L-methionine = S-adenosyl-4-methylsulfanyl-2-oxobutanoate + (7R,8S)-7,8-diammoniononanoate [RHEA:16861]

Sub-pathway: biotin from 7,8-diaminononanoate
Step 1 of 2: dethiobiotin synthase (EC 6.3.3.3). Genes: bioD (GTGU_03474, A0A084ZWY5), bioD (GTGU_00548, A0A085AKV6)
  (7R,8S)-7,8-diammoniononanoate + CO2 + ATP = (4R,5S)-dethiobiotin + ADP + phosphate + 3 H(+) [RHEA:15805]
Step 2 of 2: biotin synthase (EC 2.8.1.6). Genes: bioB (GTGU_03471, A0A084ZWY2)
  (4R,5S)-dethiobiotin + (sulfur carrier)-SH + 2 reduced [2Fe-2S]-[ferredoxin] + 2 S-adenosyl-L-methionine = (sulfur carrier)-H + biotin + 2 5'-deoxyadenosine + 2 L-methionine + 2 oxidized [2Fe-2S]-[ferredoxin] [RHEA:22060]

Not placed at a step:
Member: enoyl-[acyl-carrier-protein] reductase (NADH) (EC 1.3.1.9). Genes: fabI (GTGU_00731, A0A085AI39)
  a 2,3-saturated acyl-[ACP] + NAD(+) = a (2E)-enoyl-[ACP] + NADH + H(+) [RHEA:10240]
Member: malonyl-[acyl-carrier protein] O-methyltransferase (EC 2.1.1.197). Genes: bioC (GTGU_03473, A0A084ZWY4)
  malonyl-[ACP] + S-adenosyl-L-methionine = malonyl-[ACP] methyl ester + S-adenosyl-L-homocysteine [RHEA:17105]
Member: 8-amino-7-oxononanoate synthase (EC 2.3.1.47). Genes: bioF (GTGU_03472, A0A084ZWY3)
  6-carboxyhexanoyl-[ACP] + L-alanine + H(+) = (8S)-8-amino-7-oxononanoate + holo-[ACP] + CO2 [RHEA:42288]
Member: pimeloyl-[acyl-carrier protein] methyl ester esterase (EC 3.1.1.85). Genes: bioH (GTGU_03110, A0A085A3F2)
  6-carboxyhexanoyl-[ACP] methyl ester + H2O = 6-carboxyhexanoyl-[ACP] + methanol + H(+) [RHEA:42700]
